A KEGG organism pathway
Organism: Pseudonocardia autotrophica (Prokaryotes > Bacteria > Actinomycetota > Pseudonocardia)
The steps and any description are KEGG's general ones. This genome's genes are matched to them by orthology.

Reactions
Cholesterol => Cholest-4-en-3-one. Cholesterol + Oxygen <=> Cholest-4-en-3-one + Hydrogen peroxide (R01459, EC 1.1.3.6). Catalysed by cholesterol oxidase: Pdca_10940.
Androstenedione => Androsta-1,4-diene-3,17-dione. Androstenedione + Acceptor <=> Androsta-1,4-diene-3,17-dione + Reduced acceptor (R09884, EC 1.3.99.4). Catalysed by 3-oxosteroid 1-dehydrogenase: Pdca_05130.
3-Hydroxy-9,10-secoandrosta-1,3,5(10)-triene-9,17-dione => 3,4-Dihydroxy-9,10-secoandrosta-1,3,5(10)-triene-9,17-dione. 3-Hydroxy-9,10-secoandrosta-1,3,5(10)-triene-9,17-dione + Reduced FMN + Oxygen <=> 3,4-Dihydroxy-9,10-secoandrosta-1,3,5(10)-triene-9,17-dione + FMN + H2O (R09819, EC 1.14.14.12). Catalysed by 3-hydroxy-9,10-secoandrosta-1,3,5(10)-triene-9,17-dione monooxygenase reductase component: Pdca_21060, Pdca_41000.
3-[(3aS,4S,7aS)-7a-Methyl-1,5-dioxo-octahydro-1H-inden-4-yl]propanoate => 3-[(3aS,4S,7aS)-7a-Methyl-1,5-dioxo-octahydro-1H-inden-4-yl]propanoyl-CoA. ATP + 3-[(3aS,4S,7aS)-7a-Methyl-1,5-dioxo-octahydro-1H-inden-4-yl]propanoate + CoA <=> AMP + Diphosphate + 3-[(3aS,4S,7aS)-7a-Methyl-1,5-dioxo-octahydro-1H-inden-4-yl]propanoyl-CoA (R10769, EC 6.2.1.41). Catalysed by HIP---CoA ligase: fadD3 (Pdca_08270).
(2E)-3-[(3aS,4S,5R,7aS)-5-Hydroxy-7a-methyl-1-oxooctahydro-1H-inden-4-yl]prop-2-enoyl-CoA => 3-[(3aS,4S,5R,7aS)-5-Hydroxy-7a-methyl-1-oxooctahydro-1H-inden-4-yl]-3-hydroxypropanoyl-CoA. (2E)-3-[(3aS,4S,5R,7aS)-5-Hydroxy-7a-methyl-1-oxooctahydro-1H-inden-4-yl]prop-2-enoyl-CoA + H2O <=> 3-[(3aS,4S,5R,7aS)-5-Hydroxy-7a-methyl-1-oxooctahydro-1H-inden-4-yl]-3-hydroxypropanoyl-CoA (R13477, EC 4.2.1.-). Catalysed by enoyl-CoA hydratase: Pdca_63900.
3-[(3aS,4S,5R,7aS)-5-Hydroxy-7a-methyl-1-oxooctahydro-1H-inden-4-yl]-3-oxopropanoyl-CoA => Acetyl-CoA + (3aS,4S,5R,7aS)-5-Hydroxy-7a-methyl-1-oxooctahydro-1H-indene-4-carboxyl-CoA. 3-[(3aS,4S,5R,7aS)-5-Hydroxy-7a-methyl-1-oxooctahydro-1H-inden-4-yl]-3-oxopropanoyl-CoA + CoA <=> (3aS,4S,5R,7aS)-5-Hydroxy-7a-methyl-1-oxooctahydro-1H-indene-4-carboxyl-CoA + Acetyl-CoA (R13479, EC 2.3.1.16). Catalysed by acetyl-CoA acyltransferase: fadA_1 (Pdca_14960), fadA_2 (Pdca_29690), Pdca_35890, Pdca_39720, fadA_3 (Pdca_65610).
9-Carboxy-6-methyl-3,7-dioxononanoyl-CoA => Acetyl-CoA + 7-Carboxy-4-methyl-5-oxoheptanoyl-CoA. 9-Carboxy-6-methyl-3,7-dioxononanoyl-CoA + CoA <=> 7-Carboxy-4-methyl-5-oxoheptanoyl-CoA + Acetyl-CoA (R13483, EC 2.3.1.16). Catalysed by acetyl-CoA acyltransferase: fadA_1, fadA_2, Pdca_35890, Pdca_39720, fadA_3.
(2E)-7-Carboxy-4-methyl-5-oxohept-2-enoyl-CoA => 7-Carboxy-3-hydroxy-4-methyl-5-oxoheptanoyl-CoA. (2E)-7-Carboxy-4-methyl-5-oxohept-2-enoyl-CoA + H2O <=> 7-Carboxy-3-hydroxy-4-methyl-5-oxoheptanoyl-CoA (R13485, EC 4.2.1.-). Catalysed by enoyl-CoA hydratase: Pdca_02640, Pdca_08500, Pdca_60000, Pdca_66850.
Delta4-Dafachronic acid => (25S)-3-Oxocholest-4-en-26-oyl-CoA. ATP + Delta4-Dafachronic acid + CoA <=> AMP + Diphosphate + (25S)-3-Oxocholest-4-en-26-oyl-CoA (R10770, EC 6.2.1.42). Catalysed by 3-oxocholest-4-en-26-oate---CoA ligase: Pdca_48200, Pdca_65400.
(25R)-3-Oxocholest-4-en-26-oate => (25R)-3-Oxocholest-4-en-26-oyl-CoA. (25R)-3-Oxocholest-4-en-26-oate + ATP + CoA <=> (25R)-3-Oxocholest-4-en-26-oyl-CoA + AMP + Diphosphate (R13461, EC 6.2.1.42). Catalysed by 3-oxocholest-4-en-26-oate---CoA ligase: Pdca_48200, Pdca_65400.
(25R)-3-Oxocholest-4-en-26-oyl-CoA <=> (25S)-3-Oxocholest-4-en-26-oyl-CoA (R13462, EC 5.1.99.4). Catalysed by alpha-methylacyl-CoA racemase: Pdca_05820, Pdca_08290, mcr (Pdca_58860).
3,24-Dioxocholest-4-en-26-oyl-CoA => Propanoyl-CoA + 3-Oxochol-4-en-24-oyl-CoA. 3,24-Dioxocholest-4-en-26-oyl-CoA + CoA <=> 3-Oxochol-4-en-24-oyl-CoA + Propanoyl-CoA (R13467, EC 2.3.1.16). Catalysed by acetyl-CoA acyltransferase: fadA_1, fadA_2, Pdca_35890, Pdca_39720, fadA_3.
3,22-Dioxochol-4-en-24-oyl-CoA => Acetyl-CoA + 3-Oxopregnene-20-carboxyl-CoA. 3,22-Dioxochol-4-en-24-oyl-CoA + CoA <=> 3-Oxopregnene-20-carboxyl-CoA + Acetyl-CoA (R13471, EC 2.3.1.16). Catalysed by acetyl-CoA acyltransferase: fadA_1, fadA_2, Pdca_35890, Pdca_39720, fadA_3.

Name of this pathway: Steroid degradation - Pseudonocardia autotrophica
KEGG pathway paut00984
Class: Metabolism > Xenobiotics biodegradation and metabolism
